Migut.E00445 targets
Mimulus guttatus, PlantRegMap

Method: promoter motif matches that lie in conserved elements or pass the FunTFBS conservation filter

Targets with a functional binding site (FunTFBS) (168):
Migut.A00053 Migut.A00611 Migut.A00664 Migut.A00676 Migut.A00718 Migut.A00785 Migut.A00918 Migut.A01186 Migut.A01205 Migut.B00081 Migut.B00137 Migut.B00175 Migut.B00352 Migut.B00605 Migut.B00718 Migut.B00883 Migut.B01288 Migut.B01445 Migut.B01733 Migut.B01872 Migut.B01873 Migut.C00009 Migut.C00011 Migut.C00409 Migut.C00509
Migut.C00662 Migut.C00761 Migut.C01128 Migut.C01181 Migut.D00264 Migut.D00346 Migut.D00475 Migut.D00686 Migut.D00882 Migut.D01034 Migut.D01215 Migut.D01235 Migut.D01296 Migut.D01555 Migut.D01622 Migut.D01786 Migut.D01978 Migut.D02349 Migut.D02446 Migut.D02524 Migut.D02585 Migut.E00660 Migut.E01072 Migut.E01289 Migut.E01349
Migut.E01417 Migut.F00001 Migut.F00118 Migut.F00393 Migut.F00425 Migut.F00585 Migut.F00628 Migut.F00690 Migut.F01127 Migut.F01177 Migut.F01388 Migut.F01469 Migut.F01605 Migut.G00085 Migut.G00124 Migut.G00391 Migut.G00519 Migut.G00870 Migut.G01274 Migut.H00242 Migut.H00286 Migut.H00649 Migut.H00674 Migut.H00878 Migut.H01044
Migut.H01098 Migut.H01156 Migut.H01479 Migut.H01595 Migut.H01680 Migut.H01780 Migut.H02015 Migut.H02103 Migut.H02143 Migut.H02187 Migut.H02214 Migut.H02290 Migut.I00052 Migut.I00115 Migut.I00275 Migut.I00469 Migut.I00804 Migut.I00829 Migut.I00868 Migut.I00922 Migut.I00999 Migut.I01023 Migut.I01024 Migut.J00145 Migut.J00259
Migut.J00338 Migut.J00443 Migut.J00650 Migut.J00673 Migut.J00732 Migut.J01367 Migut.J01645 Migut.J01774 Migut.J01815 Migut.K00083 Migut.K00178 Migut.K00373 Migut.K00430 Migut.K00585 Migut.K00719 Migut.K00976 Migut.K01059 Migut.K01142 Migut.K01152 Migut.K01308 Migut.L00042 Migut.L00071 Migut.L00369 Migut.L00434 Migut.L01141
Migut.L01185 Migut.L01301 Migut.L01925 Migut.M00329 Migut.M00350 Migut.M00372 Migut.M00432 Migut.M00439 Migut.M00456 Migut.M00499 Migut.M00573 Migut.M00589 Migut.M00953 Migut.M01086 Migut.M01167 Migut.M01189 Migut.M01199 Migut.M01293 Migut.M01385 Migut.M01490 Migut.M01738 Migut.N00126 Migut.N00169 Migut.N00276 Migut.N00450
Migut.N00746 Migut.N00855 Migut.N00977 Migut.N00986 Migut.N00987 Migut.N01670 Migut.N01827 Migut.N01968 Migut.N02180 Migut.N02485 Migut.N02638 Migut.N03113 Migut.N03296 Migut.O00026 Migut.O00035 Migut.O00040 Migut.O00069 Migut.O00379

Targets with a motif in a conserved element (1303):
Migut.A00046, Migut.A00050, Migut.A00059, Migut.A00067, Migut.A00109, Migut.A00127, Migut.A00168, Migut.A00173, Migut.A00185, Migut.A00206, Migut.A00213, Migut.A00223, Migut.A00232, Migut.A00257, Migut.A00267, Migut.A00282, Migut.A00333, Migut.A00399, Migut.A00430, Migut.A00439, Migut.A00449, Migut.A00472, Migut.A00534, Migut.A00537, Migut.A00578,
Migut.A00579, Migut.A00660, Migut.A00665, Migut.A00685, Migut.A00693, Migut.A00696, Migut.A00720, Migut.A00727, Migut.A00728, Migut.A00743, Migut.A00848, Migut.A00877, Migut.A00916, Migut.A00922, Migut.A00930, Migut.A01051, Migut.A01055, Migut.A01075, Migut.A01082, Migut.A01123, Migut.A01139, Migut.A01149, Migut.A01213, Migut.B00097, Migut.B00156,
Migut.B00159, Migut.B00187, Migut.B00214, Migut.B00215, Migut.B00217, Migut.B00246, Migut.B00256, Migut.B00277, Migut.B00318, Migut.B00328, Migut.B00363, Migut.B00368, Migut.B00379, Migut.B00412, Migut.B00439, Migut.B00440, Migut.B00453, Migut.B00538, Migut.B00547, Migut.B00557, Migut.B00613, Migut.B00637, Migut.B00680, Migut.B00699, Migut.B00705,
Migut.B00717, Migut.B00730, Migut.B00732, Migut.B00807, Migut.B00843, Migut.B00877, Migut.B00890, Migut.B00916, Migut.B00921, Migut.B00981, Migut.B00984, Migut.B01000, Migut.B01013, Migut.B01036, Migut.B01048, Migut.B01077, Migut.B01118, Migut.B01150, Migut.B01163, Migut.B01190, Migut.B01198, Migut.B01199, Migut.B01242, Migut.B01256, Migut.B01282,
Migut.B01294, Migut.B01315, Migut.B01333, Migut.B01418, Migut.B01419, Migut.B01463, Migut.B01490, Migut.B01501, Migut.B01518, Migut.B01542, Migut.B01550, Migut.B01587, Migut.B01597, Migut.B01607, Migut.B01742, Migut.B01752, Migut.B01765, Migut.B01768, Migut.B01777, Migut.B01815, Migut.B01850, Migut.B01875, Migut.B01884, Migut.B01909, Migut.C00018,
Migut.C00171, Migut.C00175, Migut.C00264, Migut.C00272, Migut.C00350, Migut.C00354, Migut.C00412, Migut.C00439, Migut.C00452, Migut.C00484, Migut.C00517, Migut.C00533, Migut.C00539, Migut.C00540, Migut.C00567, Migut.C00603, Migut.C00619, Migut.C00685, Migut.C00686, Migut.C00689, Migut.C00696, Migut.C00704, Migut.C00712, Migut.C00746, Migut.C00752,
Migut.C00766, Migut.C00767, Migut.C00770, Migut.C00777, Migut.C00781, Migut.C00796, Migut.C00817, Migut.C00819, Migut.C00828, Migut.C00840, Migut.C00894, Migut.C00909, Migut.C00921, Migut.C00949, Migut.C00967, Migut.C01011, Migut.C01017, Migut.C01031, Migut.C01065, Migut.C01066, Migut.C01068, Migut.C01093, Migut.C01107, Migut.C01130, Migut.C01139,
Migut.C01147, Migut.C01152, Migut.C01165, Migut.C01171, Migut.C01203, Migut.C01205, Migut.C01206, Migut.C01240, Migut.C01250, Migut.C01257, Migut.C01291, Migut.C01301, Migut.C01334, Migut.C01350, Migut.C01361, Migut.C01398, Migut.D00037, Migut.D00086, Migut.D00091, Migut.D00122, Migut.D00136, Migut.D00180, Migut.D00226, Migut.D00259, Migut.D00296,
Migut.D00306, Migut.D00308, Migut.D00328, Migut.D00329, Migut.D00330, Migut.D00344, Migut.D00347, Migut.D00355, Migut.D00380, Migut.D00414, Migut.D00425, Migut.D00435, Migut.D00463, Migut.D00464, Migut.D00484, Migut.D00496, Migut.D00535, Migut.D00541, Migut.D00542, Migut.D00568, Migut.D00575, Migut.D00588, Migut.D00594, Migut.D00606, Migut.D00635,
Migut.D00654, Migut.D00656, Migut.D00658, Migut.D00666, Migut.D00670, Migut.D00692, Migut.D00693, Migut.D00716, Migut.D00718, Migut.D00738, Migut.D00743, Migut.D00760, Migut.D00771, Migut.D00826, Migut.D00832, Migut.D00838, Migut.D00878, Migut.D00886, Migut.D00902, Migut.D00925, Migut.D00929, Migut.D00946, Migut.D00959, Migut.D00967, Migut.D00977,
Migut.D01028, Migut.D01084, Migut.D01093, Migut.D01150, Migut.D01171, Migut.D01173, Migut.D01183, Migut.D01207, Migut.D01246, Migut.D01258, Migut.D01272, Migut.D01274, Migut.D01284, Migut.D01300, Migut.D01301, Migut.D01328, Migut.D01329, Migut.D01337, Migut.D01338, Migut.D01344, Migut.D01347, Migut.D01350, Migut.D01364, Migut.D01366, Migut.D01370,
Migut.D01392, Migut.D01399, Migut.D01402, Migut.D01403, Migut.D01417, Migut.D01424, Migut.D01520, Migut.D01535, Migut.D01544, Migut.D01557, Migut.D01561, Migut.D01580, Migut.D01677, Migut.D01679, Migut.D01733, Migut.D01747, Migut.D01779, Migut.D01785, Migut.D01829, Migut.D01858, Migut.D01888, Migut.D01892, Migut.D01964, Migut.D01984, Migut.D02004,
Migut.D02034, Migut.D02043, Migut.D02090, Migut.D02092, Migut.D02116, Migut.D02119, Migut.D02156, Migut.D02160, Migut.D02178, Migut.D02202, Migut.D02215, Migut.D02253, Migut.D02267, Migut.D02274, Migut.D02279, Migut.D02296, Migut.D02306, Migut.D02357, Migut.D02359, Migut.D02372, Migut.D02385, Migut.D02408, Migut.D02427, Migut.D02434, Migut.D02472,
Migut.D02481, Migut.D02492, Migut.D02499, Migut.D02516, Migut.D02525, Migut.D02540, Migut.D02581, Migut.E00010, Migut.E00041, Migut.E00052, Migut.E00056, Migut.E00063, Migut.E00067, Migut.E00069, Migut.E00086, Migut.E00092, Migut.E00099, Migut.E00105, Migut.E00120, Migut.E00126, Migut.E00149, Migut.E00153, Migut.E00170, Migut.E00182, Migut.E00190,
Migut.E00220, Migut.E00278, Migut.E00294, Migut.E00303, Migut.E00311, Migut.E00330, Migut.E00331, Migut.E00342, Migut.E00345, Migut.E00347, Migut.E00365, Migut.E00380, Migut.E00429, Migut.E00449, Migut.E00515, Migut.E00529, Migut.E00541, Migut.E00567, Migut.E00581, Migut.E00618, Migut.E00625, Migut.E00631, Migut.E00645, Migut.E00661, Migut.E00731,
Migut.E00750, Migut.E00761, Migut.E00802, Migut.E00845, Migut.E00852, Migut.E00883, Migut.E00903, Migut.E00904, Migut.E00906, Migut.E00922, Migut.E00935, Migut.E00948, Migut.E00972, Migut.E00975, Migut.E01007, Migut.E01014, Migut.E01099, Migut.E01124, Migut.E01129, Migut.E01134, Migut.E01157, Migut.E01160, Migut.E01190, Migut.E01193, Migut.E01194,
Migut.E01209, Migut.E01216, Migut.E01262, Migut.E01285, Migut.E01286, Migut.E01292, Migut.E01317, Migut.E01324, Migut.E01335, Migut.E01340, Migut.E01354, Migut.E01411, Migut.E01433, Migut.E01445, Migut.E01554, Migut.E01564, Migut.E01589, Migut.E01597, Migut.E01599, Migut.E01660, Migut.E01665, Migut.E01670, Migut.E01672, Migut.E01679, Migut.E01698,
Migut.E01788, Migut.E01789, Migut.E01791, Migut.E01800, Migut.F00014, Migut.F00019, Migut.F00032, Migut.F00036, Migut.F00107, Migut.F00140, Migut.F00142, Migut.F00146, Migut.F00151, Migut.F00163, Migut.F00168, Migut.F00223, Migut.F00227, Migut.F00230, Migut.F00237, Migut.F00257, Migut.F00276, Migut.F00278, Migut.F00325, Migut.F00335, Migut.F00347,
Migut.F00358, Migut.F00366, Migut.F00373, Migut.F00376, Migut.F00416, Migut.F00422, Migut.F00430, Migut.F00438, Migut.F00444, Migut.F00493, Migut.F00498, Migut.F00559, Migut.F00566, Migut.F00580, Migut.F00611, Migut.F00615, Migut.F00622, Migut.F00671, Migut.F00681, Migut.F00698, Migut.F00710, Migut.F00737, Migut.F00779, Migut.F00799, Migut.F00821,
Migut.F00868, Migut.F00874, Migut.F00888, Migut.F00896, Migut.F00906, Migut.F00914, Migut.F00931, Migut.F00948, Migut.F00997, Migut.F01000, Migut.F01008, Migut.F01017, Migut.F01030, Migut.F01041, Migut.F01062, Migut.F01063, Migut.F01065, Migut.F01085, Migut.F01094, Migut.F01099, Migut.F01118, Migut.F01122, Migut.F01163, Migut.F01164, Migut.F01183,
Migut.F01188, Migut.F01222, Migut.F01241, Migut.F01389, Migut.F01390, Migut.F01394, Migut.F01410, Migut.F01415, Migut.F01422, Migut.F01465, Migut.F01474, Migut.F01484, Migut.F01506, Migut.F01508, Migut.F01509, Migut.F01529, Migut.F01531, Migut.F01645, Migut.F01686, Migut.F01698, Migut.F01717, Migut.F01722, Migut.F01778, Migut.F01788, Migut.F01797,
Migut.F01812, Migut.F01822, Migut.F01832, Migut.F01837, Migut.F01840, Migut.F01857, Migut.F01858, Migut.F01859, Migut.F01877, Migut.F01950, Migut.F01969, Migut.F01982, Migut.F01986, Migut.F02023, Migut.F02034, Migut.F02052, Migut.F02061, Migut.F02073, Migut.G00015, Migut.G00017, Migut.G00035, Migut.G00045, Migut.G00104, Migut.G00108, Migut.G00125,
Migut.G00151, Migut.G00170, Migut.G00174, Migut.G00182, Migut.G00186, Migut.G00190, Migut.G00267, Migut.G00275, Migut.G00289, Migut.G00299, Migut.G00303, Migut.G00324, Migut.G00334, Migut.G00366, Migut.G00376, Migut.G00408, Migut.G00409, Migut.G00513, Migut.G00573, Migut.G00622, Migut.G00675, Migut.G00706, Migut.G00757, Migut.G00873, Migut.G00909,
Migut.G00944, Migut.G00955, Migut.G00961, Migut.G00962, Migut.G01040, Migut.G01050, Migut.G01105, Migut.G01138, Migut.G01175, Migut.G01176, Migut.G01206, Migut.G01235, Migut.G01292, Migut.H00011, Migut.H00021, Migut.H00022, Migut.H00045, Migut.H00046, Migut.H00059, Migut.H00092, Migut.H00102, Migut.H00104, Migut.H00112, Migut.H00151, Migut.H00157,
Migut.H00158, Migut.H00160, Migut.H00189, Migut.H00220, Migut.H00256, Migut.H00260, Migut.H00261, Migut.H00269, Migut.H00297, Migut.H00323, Migut.H00324, Migut.H00326, Migut.H00348, Migut.H00361, Migut.H00399, Migut.H00410, Migut.H00411, Migut.H00429, Migut.H00432, Migut.H00445, Migut.H00465, Migut.H00489, Migut.H00495, Migut.H00533, Migut.H00596,
Migut.H00601, Migut.H00621, Migut.H00636, Migut.H00671, Migut.H00682, Migut.H00684, Migut.H00720, Migut.H00758, Migut.H00831, Migut.H00858, Migut.H00871, Migut.H00889, Migut.H00905, Migut.H00906, Migut.H00909, Migut.H00921, Migut.H00966, Migut.H00996, Migut.H01024, Migut.H01031, Migut.H01056, Migut.H01083, Migut.H01092, Migut.H01103, Migut.H01143,
Migut.H01172, Migut.H01200, Migut.H01227, Migut.H01230, Migut.H01267, Migut.H01275, Migut.H01280, Migut.H01301, Migut.H01371, Migut.H01376, Migut.H01383, Migut.H01406, Migut.H01424, Migut.H01557, Migut.H01634, Migut.H01672, Migut.H01676, Migut.H01707, Migut.H01716, Migut.H01738, Migut.H01752, Migut.H01760, Migut.H01772, Migut.H01782, Migut.H01816,
Migut.H01865, Migut.H01879, Migut.H01920, Migut.H01921, Migut.H01929, Migut.H01940, Migut.H01986, Migut.H02035, Migut.H02057, Migut.H02073, Migut.H02100, Migut.H02108, Migut.H02157, Migut.H02166, Migut.H02176, Migut.H02181, Migut.H02182, Migut.H02205, Migut.H02206, Migut.H02237, Migut.H02257, Migut.H02287, Migut.H02294, Migut.H02317, Migut.H02323,
Migut.H02343, Migut.H02346, Migut.H02348, Migut.H02358, Migut.H02362, Migut.H02396, Migut.H02429, Migut.H02451, Migut.H02452, Migut.H02486, Migut.H02515, Migut.H02516, Migut.H02527, Migut.H02547, Migut.I00014, Migut.I00017, Migut.I00023, Migut.I00026, Migut.I00054, Migut.I00072, Migut.I00076, Migut.I00098, Migut.I00102, Migut.I00108, Migut.I00112,
Migut.I00127, Migut.I00128, Migut.I00137, Migut.I00173, Migut.I00214, Migut.I00218, Migut.I00219, Migut.I00264, Migut.I00308, Migut.I00317, Migut.I00363, Migut.I00369, Migut.I00470, Migut.I00471, Migut.I00539, Migut.I00557, Migut.I00612, Migut.I00637, Migut.I00640, Migut.I00674, Migut.I00678, Migut.I00722, Migut.I00738, Migut.I00761, Migut.I00813,
Migut.I00891, Migut.I00905, Migut.I00931, Migut.I00940, Migut.I00996, Migut.I01006, Migut.I01007, Migut.I01032, Migut.I01039, Migut.I01051, Migut.I01105, Migut.I01114, Migut.I01144, Migut.I01145, Migut.I01195, Migut.I01196, Migut.I01197, Migut.I01198, Migut.I01199, Migut.I01200, Migut.I01215, Migut.J00006, Migut.J00014, Migut.J00016, Migut.J00017,
Migut.J00023, Migut.J00052, Migut.J00073, Migut.J00122, Migut.J00140, Migut.J00160, Migut.J00201, Migut.J00221, Migut.J00225, Migut.J00231, Migut.J00239, Migut.J00250, Migut.J00251, Migut.J00297, Migut.J00305, Migut.J00309, Migut.J00348, Migut.J00367, Migut.J00386, Migut.J00401, Migut.J00433, Migut.J00452, Migut.J00457, Migut.J00467, Migut.J00475,
Migut.J00492, Migut.J00497, Migut.J00499, Migut.J00525, Migut.J00552, Migut.J00556, Migut.J00606, Migut.J00612, Migut.J00617, Migut.J00618, Migut.J00649, Migut.J00664, Migut.J00696, Migut.J00698, Migut.J00721, Migut.J00778, Migut.J00787, Migut.J00803, Migut.J00822, Migut.J00829, Migut.J00833, Migut.J00853, Migut.J00880, Migut.J00905, Migut.J00952,
Migut.J00960, Migut.J00976, Migut.J00977, Migut.J01088, Migut.J01147, Migut.J01167, Migut.J01265, Migut.J01338, Migut.J01361, Migut.J01364, Migut.J01446, Migut.J01453, Migut.J01483, Migut.J01490, Migut.J01551, Migut.J01564, Migut.J01581, Migut.J01594, Migut.J01596, Migut.J01602, Migut.J01632, Migut.J01639, Migut.J01671, Migut.J01683, Migut.J01687,
Migut.J01710, Migut.J01831, Migut.J01845, Migut.J01847, Migut.J01862, Migut.J01891, Migut.K00003, Migut.K00014, Migut.K00034, Migut.K00055, Migut.K00057, Migut.K00110, Migut.K00111, Migut.K00131, Migut.K00132, Migut.K00141, Migut.K00153, Migut.K00179, Migut.K00190, Migut.K00192, Migut.K00213, Migut.K00220, Migut.K00221, Migut.K00225, Migut.K00243,
Migut.K00256, Migut.K00272, Migut.K00295, Migut.K00322, Migut.K00361, Migut.K00375, Migut.K00378, Migut.K00425, Migut.K00431, Migut.K00471, Migut.K00495, Migut.K00499, Migut.K00502, Migut.K00511, Migut.K00532, Migut.K00540, Migut.K00551, Migut.K00553, Migut.K00558, Migut.K00572, Migut.K00589, Migut.K00616, Migut.K00622, Migut.K00635, Migut.K00710,
Migut.K00762, Migut.K00775, Migut.K00796, Migut.K00813, Migut.K00817, Migut.K00837, Migut.K00862, Migut.K00903, Migut.K00909, Migut.K00910, Migut.K00925, Migut.K00975, Migut.K00987, Migut.K01002, Migut.K01007, Migut.K01015, Migut.K01029, Migut.K01040, Migut.K01048, Migut.K01052, Migut.K01058, Migut.K01064, Migut.K01111, Migut.K01118, Migut.K01127,
Migut.K01131, Migut.K01158, Migut.K01161, Migut.K01194, Migut.K01272, Migut.K01273, Migut.K01320, Migut.K01348, Migut.K01371, Migut.K01495, Migut.K01500, Migut.K01503, Migut.K01517, Migut.L00004, Migut.L00015, Migut.L00031, Migut.L00040, Migut.L00058, Migut.L00076, Migut.L00088, Migut.L00118, Migut.L00119, Migut.L00149, Migut.L00168, Migut.L00170,
Migut.L00171, Migut.L00183, Migut.L00203, Migut.L00230, Migut.L00232, Migut.L00283, Migut.L00336, Migut.L00372, Migut.L00375, Migut.L00385, Migut.L00388, Migut.L00406, Migut.L00428, Migut.L00447, Migut.L00492, Migut.L00522, Migut.L00524, Migut.L00534, Migut.L00535, Migut.L00536, Migut.L00593, Migut.L00676, Migut.L00714, Migut.L00777, Migut.L00782,
Migut.L00808, Migut.L00853, Migut.L00903, Migut.L00909, Migut.L00924, Migut.L01004, Migut.L01042, Migut.L01045, Migut.L01046, Migut.L01093, Migut.L01134, Migut.L01226, Migut.L01236, Migut.L01241, Migut.L01264, Migut.L01265, Migut.L01279, Migut.L01284, Migut.L01293, Migut.L01307, Migut.L01333, Migut.L01341, Migut.L01347, Migut.L01368, Migut.L01393,
Migut.L01414, Migut.L01428, Migut.L01431, Migut.L01548, Migut.L01571, Migut.L01575, Migut.L01581, Migut.L01589, Migut.L01599, Migut.L01675, Migut.L01700, Migut.L01701, Migut.L01708, Migut.L01715, Migut.L01731, Migut.L01741, Migut.L01748, Migut.L01790, Migut.L01823, Migut.L01845, Migut.L01850, Migut.L01861, Migut.L01863, Migut.L01873, Migut.L01879,
Migut.L01883, Migut.L01895, Migut.L01901, Migut.L01917, Migut.L01931, Migut.L01936, Migut.L01938, Migut.L01942, Migut.L01948, Migut.L01953, Migut.L01961, Migut.L01973, Migut.L01982, Migut.L01994, Migut.L02001, Migut.L02042, Migut.M00108, Migut.M00134, Migut.M00147, Migut.M00220, Migut.M00237, Migut.M00273, Migut.M00356, Migut.M00391, Migut.M00423,
Migut.M00501, Migut.M00529, Migut.M00570, Migut.M00655, Migut.M00662, Migut.M00663, Migut.M00666, Migut.M00696, Migut.M00710, Migut.M00729, Migut.M00737, Migut.M00739, Migut.M00777, Migut.M00800, Migut.M00803, Migut.M00849, Migut.M00901, Migut.M00905, Migut.M00917, Migut.M00929, Migut.M00930, Migut.M00952, Migut.M00998, Migut.M01001, Migut.M01017,
Migut.M01029, Migut.M01038, Migut.M01067, Migut.M01077, Migut.M01088, Migut.M01101, Migut.M01105, Migut.M01126, Migut.M01165, Migut.M01176, Migut.M01213, Migut.M01218, Migut.M01250, Migut.M01252, Migut.M01256, Migut.M01288, Migut.M01291, Migut.M01295, Migut.M01296, Migut.M01300, Migut.M01315, Migut.M01319, Migut.M01320, Migut.M01323, Migut.M01329,
Migut.M01335, Migut.M01336, Migut.M01381, Migut.M01398, Migut.M01417, Migut.M01424, Migut.M01454, Migut.M01458, Migut.M01501, Migut.M01504, Migut.M01538, Migut.M01577, Migut.M01579, Migut.M01586, Migut.M01696, Migut.M01702, Migut.M01703, Migut.M01726, Migut.M01835, Migut.M01859, Migut.M01887, Migut.M01923, Migut.M01958, Migut.N00106, Migut.N00107,
Migut.N00140, Migut.N00141, Migut.N00156, Migut.N00184, Migut.N00199, Migut.N00218, Migut.N00240, Migut.N00260, Migut.N00268, Migut.N00278, Migut.N00288, Migut.N00290, Migut.N00327, Migut.N00370, Migut.N00372, Migut.N00408, Migut.N00442, Migut.N00449, Migut.N00472, Migut.N00517, Migut.N00536, Migut.N00538, Migut.N00561, Migut.N00567, Migut.N00573,
Migut.N00586, Migut.N00614, Migut.N00628, Migut.N00633, Migut.N00663, Migut.N00680, Migut.N00687, Migut.N00691, Migut.N00692, Migut.N00733, Migut.N00750, Migut.N00775, Migut.N00781, Migut.N00789, Migut.N00819, Migut.N00826, Migut.N00831, Migut.N00848, Migut.N00868, Migut.N00896, Migut.N00937, Migut.N00979, Migut.N01004, Migut.N01034, Migut.N01041,
Migut.N01046, Migut.N01061, Migut.N01092, Migut.N01093, Migut.N01157, Migut.N01192, Migut.N01202, Migut.N01245, Migut.N01254, Migut.N01271, Migut.N01277, Migut.N01290, Migut.N01374, Migut.N01454, Migut.N01487, Migut.N01490, Migut.N01528, Migut.N01577, Migut.N01598, Migut.N01614, Migut.N01619, Migut.N01655, Migut.N01676, Migut.N01710, Migut.N01717,
Migut.N01722, Migut.N01724, Migut.N01744, Migut.N01754, Migut.N01802, Migut.N01837, Migut.N01853, Migut.N01906, Migut.N01956, Migut.N01960, Migut.N01966, Migut.N02078, Migut.N02128, Migut.N02140, Migut.N02178, Migut.N02185, Migut.N02205, Migut.N02247, Migut.N02259, Migut.N02261, Migut.N02269, Migut.N02298, Migut.N02329, Migut.N02347, Migut.N02364,
Migut.N02369, Migut.N02374, Migut.N02376, Migut.N02381, Migut.N02385, Migut.N02425, Migut.N02426, Migut.N02434, Migut.N02436, Migut.N02465, Migut.N02481, Migut.N02504, Migut.N02524, Migut.N02527, Migut.N02537, Migut.N02547, Migut.N02569, Migut.N02587, Migut.N02597, Migut.N02611, Migut.N02620, Migut.N02636, Migut.N02660, Migut.N02670, Migut.N02717,
Migut.N02732, Migut.N02763, Migut.N02770, Migut.N02783, Migut.N02800, Migut.N02832, Migut.N02882, Migut.N02888, Migut.N02892, Migut.N02911, Migut.N02913, Migut.N02924, Migut.N02951, Migut.N02962, Migut.N02992, Migut.N03013, Migut.N03132, Migut.N03155, Migut.N03163, Migut.N03164, Migut.N03182, Migut.N03197, Migut.N03206, Migut.N03208, Migut.N03259,
Migut.N03265, Migut.N03267, Migut.N03271, Migut.N03290, Migut.N03332, Migut.N03334, Migut.O00050, Migut.O00082, Migut.O00089, Migut.O00098, Migut.O00130, Migut.O00144, Migut.O00147, Migut.O00183, Migut.O00230, Migut.O00245, Migut.O00249, Migut.O00255, Migut.O00295, Migut.O00310, Migut.O00320, Migut.O00321, Migut.O00367, Migut.O00389, Migut.O00478,
Migut.O00570, Migut.O00602, Migut.O00606
